Organism: Mucilaginibacter terrenus. Proteins placed by automatic annotation (unreviewed entries).

Sub-pathway: 2-amino-4-hydroxy-6-hydroxymethyl-7,8-dihydropteridine diphosphate from 7,8-dihydroneopterin triphosphate
Step 3 of 4: dihydroneopterin aldolase (EC 4.1.2.25). Genes: folB (DYU05_03095, A0A3E2NUC5)
  7,8-dihydroneopterin = 6-hydroxymethyl-7,8-dihydropterin + glycolaldehyde [RHEA:10540]

Sub-pathway: 5,6,7,8-tetrahydrofolate from 7,8-dihydrofolate
Step 1 of 1: dihydrofolate reductase (EC 1.5.1.3). Genes: DYU05_08145 (A0A3E2NX09)
  (6S)-5,6,7,8-tetrahydrofolate + NADP(+) = 7,8-dihydrofolate + NADPH + H(+) [RHEA:15009]

Not placed at a step:
Other members. Genes: folK (DYU05_08050, A0A3E2NX39)

Pathway: tetrahydrofolate biosynthesis (cofactor biosynthesis) in Mucilaginibacter terrenus.
